1-deoxy-D-xylulose 5-phosphate biosynthesis in Bacteroides helcogenes P 36-108

Class: Metabolic intermediate biosynthesis. Proteins placed by automatic annotation (unreviewed entries).

Sub-pathway: 1-deoxy-D-xylulose 5-phosphate from D-glyceraldehyde 3-phosphate and pyruvate
Step 1 of 1: 1-deoxy-D-xylulose-5-phosphate synthase (EC 2.2.1.7). Genes: dxs (Bache_1304, E6SU10)
  D-glyceraldehyde 3-phosphate + pyruvate + H(+) = 1-deoxy-D-xylulose 5-phosphate + CO2 [RHEA:12605]

Not placed at a step:
Other members. Genes: Bache_1862 (E6SP70)
